Pathway: Propanoate metabolism - Lentilactobacillus kefiri
KEGG pathway lkf00640
Organism: Lentilactobacillus kefiri (Prokaryotes > Bacteria > Bacilli > Lentilactobacillus)
Projected from a reference pathway through KEGG orthologs, so not all of it need apply to this organism.
Class: Metabolism > Carbohydrate metabolism

Reactions:
- Propanoyl-CoA <=> Propenoyl-CoA. Electron-transferring flavoprotein + Propanoyl-CoA <=> Reduced electron-transferring flavoprotein + Propenoyl-CoA (R04432, EC 1.3.8.1). Catalysed by butyryl-CoA dehydrogenase: DNL43_03510.
- Propanoyl phosphate <=> Propanoyl-CoA. Propanoyl-CoA + Orthophosphate <=> Propanoyl phosphate + CoA (R00921, EC 2.3.1.8). Catalysed by phosphate acetyltransferase: pta (DNL43_11030).
- Enzyme N6-(dihydrolipoyl)lysine => Enzyme N6-(lipoyl)lysine. Enzyme N6-(dihydrolipoyl)lysine + NAD+ <=> Enzyme N6-(lipoyl)lysine + NADH + H+ (R07618, EC 1.8.1.4). Catalysed by dihydrolipoyl dehydrogenase: lpdA (DNL43_01525).
- Propanoate <=> Propanoyl phosphate. ATP + Propanoate <=> ADP + Propanoyl phosphate (R01353, EC 2.7.2.1). Catalysed by acetate kinase: DNL43_06845, DNL43_09255.
- Acetyl-CoA => Malonyl-CoA. ATP + Acetyl-CoA + HCO3- <=> ADP + Orthophosphate + Malonyl-CoA (R00742, EC 6.4.1.2). Catalysed by acetyl-CoA carboxylase, biotin carboxylase subunit: accC (DNL43_00755); acetyl-CoA carboxylase carboxyl transferase subunit alpha: DNL43_00745; acetyl-CoA carboxylase carboxyl transferase subunit beta: DNL43_00750; acetyl-CoA carboxylase biotin carboxyl carrier protein: accB (DNL43_00765).
- 2-Hydroxybutanoic acid <=> 2-Oxobutanoate. 2-Hydroxybutanoic acid + NAD+ <=> 2-Oxobutanoate + NADH + H+ (R01000, EC 1.1.1.27). Catalysed by L-lactate dehydrogenase: DNL43_00275, DNL43_03795, DNL43_03805.
- Hydroxyacetone => Propane-1,2-diol. Propane-1,2-diol + NAD+ <=> Hydroxyacetone + NADH + H+ (R10717, EC 1.1.1.6). Catalysed by glycerol dehydrogenase: DNL43_04005, DNL43_05580.
- (S)-Lactaldehyde <=> Methylglyoxal. (S)-Lactaldehyde + NAD+ <=> Methylglyoxal + NADH + H+ (R10715, EC 1.1.1.6). Catalysed by glycerol dehydrogenase: DNL43_04005, DNL43_05580.
- Propanal => Propane-1-ol. Propane-1-ol + NAD+ <=> Propanal + NADH + H+ (R02377, EC 1.1.1.202). Catalysed by 1,3-propanediol dehydrogenase: DNL43_02080.
